Cell cycle organisation > DNA replication > preinitiation > MCM replicative DNA helicase complex > associated component BICE1
Utricularia gibba, MapMan bin assignment (PLAZA 5.0)

Identifier: 13.2.1.2.8
Parent bin: Cell cycle organisation > DNA replication > preinitiation > MCM replicative DNA helicase complex

Genes assigned to this bin (1):
- unitig_21.g20734
